Organism: Podospora anserina S mat+. Proteins placed by automatic annotation (unreviewed entries).

Sub-pathway: AMP from adenine
Step 1 of 1: adenine phosphoribosyltransferase (EC 2.4.2.7). Genes: A0A090C8N3
  AMP + diphosphate = 5-phospho-alpha-D-ribose 1-diphosphate + adenine [RHEA:16609]

Sub-pathway: AMP from adenosine
Step 1 of 1: adenosine kinase (EC 2.7.1.20). Genes: A0A090DBY0
  adenosine + ATP = AMP + ADP + H(+) [RHEA:20824]

Pathway: AMP biosynthesis via salvage pathway (purine metabolism) in Podospora anserina S mat+.
